Fatty acid beta-oxidation in Raphidocelis subcapitata

Class: Lipid metabolism. Proteins placed by automatic annotation (unreviewed entries).

Member: enoyl-CoA hydratase (EC 4.2.1.17); 3-hydroxybutyryl-CoA epimerase (EC 5.1.2.3); Delta(3)-Delta(2)-enoyl-CoA isomerase (EC 5.3.3.8). Genes: Rsub_05673 (A0A2V0P2E2)
  a (3S)-3-hydroxyacyl-CoA = a (2E)-enoyl-CoA + H2O [RHEA:16105]
  a 4-saturated-(3S)-3-hydroxyacyl-CoA = a (3E)-enoyl-CoA + H2O [RHEA:20724]
  (3S)-3-hydroxybutanoyl-CoA = (3R)-3-hydroxybutanoyl-CoA [RHEA:21760]
  a (3E)-enoyl-CoA = a 4-saturated (2E)-enoyl-CoA [RHEA:45228]
  a (3Z)-enoyl-CoA = a 4-saturated (2E)-enoyl-CoA [RHEA:45900]
Other members. Genes: Rsub_10309 (A0A2V0PDZ9)
